One subsystem of Path2Models BMID000000141475, a genome-scale metabolic model of Rhizobium leguminosarum bv. viciae (strain 3841): 4 reactions and 7 genes.
The model assigns no subsystems; reactions are grouped by the KEGG pathway of their KEGG reaction, so a group may be only a fragment of its pathway. Arrows are two-way because the pipeline did not curate directions.

- H(+) + 4-hydroxybenzoate + hydroquinone <=> 4-Hydroxyphenyl-4-hydroxybenzoate + H2O in the intracellular. R09105 (EC 3.1.1.-), encoded by RL_RS10490 or RL_RS18290. KEGG R09105.
- H2O + 2,2-bis(4-hydroxyphenyl)-1-propanol + NAD(+) <=> H(+) + NADH(2-) + bisphenol A + dioxygen in the intracellular. R06884 (EC 1.14.13.-), encoded by RL_RS28515 or RL_RS29220 or RL_RS29410. KEGG R06884.
- H(+) + NADH(2-) + 4'-hydroxyacetophenone <=> 4-(1-hydroxyethyl)phenol + NAD(+) in the intracellular. R06891 (EC 1.1.1.-), encoded by RL_RS02690 or RL_RS30505. KEGG R06891.
- H2O + NADP(+) + 4-(1-hydroxyethyl)phenol <=> H(+) + dioxygen + NADPH + 4-ethylphenol in the intracellular. R06890 (EC 1.14.13.-), encoded by RL_RS28515 or RL_RS29220 or RL_RS29410. KEGG R06890.

Subsystem: Bisphenol degradation